MapMan bin: Vesicle trafficking > exocytic trafficking > exocytosis regulation > Exocyst-associated SCD complex
Species: Davidia involucrata
Database: MapMan bin assignment (PLAZA 5.0)
Identifier: 22.5.2.1
Parent bin: Vesicle trafficking > exocytic trafficking > exocytosis regulation
Child terms with annotated genes: Vesicle trafficking > exocytic trafficking > exocytosis regulation > Exocyst-associated SCD complex > component SCD1 (2); Vesicle trafficking > exocytic trafficking > exocytosis regulation > Exocyst-associated SCD complex > component SCD2 (3)

Vesicle trafficking > exocytic trafficking > exocytosis regulation > Exocyst-associated SCD complex > component SCD1 (2):
Dinv07347 Dinv40419

Vesicle trafficking > exocytic trafficking > exocytosis regulation > Exocyst-associated SCD complex > component SCD2 (3):
Dinv18818, Dinv23208, Dinv27608
